EMBL GEMs Mannheimia succiniciproducens MBEL55E: Arginine and proline metabolism
Organism: Mannheimia succiniciproducens MBEL55E
19 reactions and 19 genes.
The model file names no subsystems; reactions are grouped by the subsystem or pathway that their identifiers have in BiGG, VMH, KEGG or MetaCyc, so a group may be only a fragment of its pathway.

1. Acetylornithine deacetylase, EC 3.5.1.16
   N2-Acetyl-L-ornithine + H2O -> Acetate + Ornithine  (cytosol)
   Genes: WP_011199415.1

2. Ornithine carbamoyltransferase, EC 2.1.3.3
   Carbamoyl phosphate + Ornithine <-> L-Citrulline + H+ + Phosphate  (cytosol)
   Genes: WP_011200248.1

3. Argininosuccinate synthase, EC 6.3.4.5
   L-Aspartate + ATP + L-Citrulline -> AMP + N(omega)-(L-Arginino)succinate + H+ + Diphosphate  (cytosol)
   Genes: WP_011199419.1 or WP_011200652.1

4. Argininosuccinate lyase, EC 4.3.2.1
   N(omega)-(L-Arginino)succinate <-> L-Arginine + Fumarate  (cytosol)
   Genes: WP_011199419.1 or WP_011200652.1

5. N-acetyl-g-glutamyl-phosphate reductase, EC 1.2.1.38
   N-Acetyl-L-glutamate 5-semialdehyde + NADP+ + Phosphate <-> N-Acetyl-L-glutamyl 5-phosphate + H+ + NADPH  (cytosol)
   Genes: WP_011199417.1

6. Aminopeptidase (pro-gly)
   H2O + L-Prolinylglycine -> Glycine + L-Proline  (cytosol)
   Genes: WP_011199846.1 or WP_011200210.1 or WP_011200722.1 or WP_011201272.1

7. Carbamoyl-phosphate synthase (glutamine-hydrolysing), EC 6.3.5.5
   2 ATP + L-Glutamine + H2O + Bicarbonate -> 2 ADP + Carbamoyl phosphate + L-Glutamate + 2 H+ + Phosphate  (cytosol)
   Genes: WP_011201387.1 or WP_011201388.1 or (WP_011201387.1 and WP_011201388.1)

8. N-acetylglutamate synthase, EC 2.3.1.1
   Acetyl-CoA + L-Glutamate -> N-Acetyl-L-glutamate + CoA + H+  (cytosol)
   Genes: WP_011199933.1

9. Acetylglutamate kinase, EC 2.7.2.8
   N-Acetyl-L-glutamate + ATP -> N-Acetyl-L-glutamyl 5-phosphate + ADP  (cytosol)
   Genes: WP_011199418.1

10. Glutamate 5-kinase, EC 2.7.2.11
   ATP + L-Glutamate -> ADP + L-Glutamate 5-phosphate  (cytosol)
   Genes: WP_011201025.1

11. Glutamate-5-semialdehyde dehydrogenase, EC 1.2.1.41
   L-Glutamate 5-phosphate + H+ + NADPH -> L-Glutamate 5-semialdehyde + NADP+ + Phosphate  (cytosol)
   Genes: WP_011200772.1

12. L-glutamate 5-semialdehyde dehydratase (spontaneous)
   L-Glutamate 5-semialdehyde -> 1-Pyrroline-5-carboxylate + H+ + H2O  (cytosol)
   Genes: none (spontaneous)

13. Pyrroline-5-carboxylate reductase, EC 1.5.1.2
   1-Pyrroline-5-carboxylate + 2 H+ + NADPH -> NADP+ + L-Proline  (cytosol)
   Genes: WP_011200964.1

14. N-acetylornithine deacetylase
   N-Acetyl-L-glutamate 5-semialdehyde + H2O -> Acetate + L-Glutamate 5-semialdehyde  (cytosol)
   Genes: WP_011199415.1

15. Putrescine Transaminase, EC 2.6.1.82
   2-Oxoglutarate + Putrescine -> 4-Aminobutanal + L-Glutamate  (cytosol)

16. Aminobutyraldehyde dehydrogenase, EC 1.2.1.3
   4-Aminobutanal + H2O + NAD+ -> 4-Aminobutanoate + 2 H+ + NADH  (cytosol)
   Genes: WP_011201286.1

17. Succinate-semialdehyde dehydrogenase (NAD), EC 1.2.1.24
   H2O + NAD+ + Succinic semialdehyde -> 2 H+ + NADH + Succinate  (cytosol)
   Genes: WP_011201139.1

18. Glutathionylspermidine amidase, EC 3.5.1.-, 3.5.1.78
   Glutathionylspermidine + H2O -> Reduced glutathione + Spermidine  (cytosol)
   Genes: WP_011199850.1

19. Glutathionylspermidine synthetase, EC 6.3.1.8, 6.3.1.9
   ATP + Reduced glutathione + Spermidine -> ADP + Glutathionylspermidine + H+ + Phosphate  (cytosol)
   Genes: WP_011199850.1